L-tryptophan biosynthesis in Cryobacterium melibiosiphilum

Class: Amino-acid biosynthesis. Proteins placed by automatic annotation (unreviewed entries).

Sub-pathway: L-tryptophan from chorismate
Step 1 of 5: anthranilate synthase (EC 4.1.3.27). Genes: trpE (D6T64_05555, A0A3A5MK77)
  chorismate + L-glutamine = anthranilate + pyruvate + L-glutamate + H(+) [RHEA:21732]
Step 2 of 5: anthranilate phosphoribosyltransferase (EC 2.4.2.18). Genes: trpD (D6T64_07445, A0A3A5MN28)
  N-(5-phospho-beta-D-ribosyl)anthranilate + diphosphate = 5-phospho-alpha-D-ribose 1-diphosphate + anthranilate [RHEA:11768]
Step 4 of 5: indole-3-glycerol-phosphate synthase (EC 4.1.1.48). Genes: trpC (D6T64_05570, A0A3A5MI53)
  1-(2-carboxyphenylamino)-1-deoxy-D-ribulose 5-phosphate + H(+) = (1S,2R)-1-C-(indol-3-yl)glycerol 3-phosphate + CO2 + H2O [RHEA:23476]
Step 5 of 5: tryptophan synthase (EC 4.2.1.20). Genes: trpA (D6T64_05580, A0A3A5MLA1), trpB (D6T64_05575, A0A3A5MRN2)
  (1S,2R)-1-C-(indol-3-yl)glycerol 3-phosphate + L-serine = D-glyceraldehyde 3-phosphate + L-tryptophan + H2O [RHEA:10532]
